One subsystem of EMBL GEMs Streptomyces zinciresistens K42, a genome-scale metabolic model of Streptomyces zinciresistens K42: 100 reactions and 121 genes.
The model file names no subsystems; reactions are grouped by the subsystem or pathway that their identifiers have in BiGG, VMH, KEGG or MetaCyc, so a group may be only a fragment of its pathway.

reaction | equation | compartment | EC | gene rule | PMID
S-Propane-1,2-diol facilitated transport | (S)-Propane-1,2-diol [extracellular space] <=> (S)-Propane-1,2-diol [cytosol] | several | - | WP_007502818.1 | -
2hh24dd hydratase | H2O + 2-Hydroxyhepta-2-4-dienedioate => 2,4-Dihydroxyhept-2-enedioate | cytosol | - | WP_007491599.1 | -
2,4-dihydroxyhept-2-ene-1,7-dioic acid aldolase | 2,4-Dihydroxyhept-2-enedioate => Pyruvate + Succinic semialdehyde | cytosol | 4.1.2.52 | - | -
3-hydroxycinnamate hydroxylase | 3-hydroxycinnamic acid + H+ + NADH + O2 => 2,3-dihydroxicinnamic acid + H2O + NAD+ | cytosol | 1.14.13.127 | WP_007503119.1 | -
2,3-dihydroxycinnamate 1,2-dioxygenase | 2,3-dihydroxicinnamic acid + O2 => H+ + 2-hydroxy-6-ketononatrienedioate | cytosol | 1.13.11.16 | - | -
2-hydroxy-6-ketononotrienedioate hydrolase | H2O + 2-hydroxy-6-ketononatrienedioate => Fumarate + H+ + 2-Oxopent-4-enoate | cytosol | 3.7.1.14 | WP_043732532.1 | -
2-oxopent-4-enoate hydratase | H2O + 2-Oxopent-4-enoate => 4-Hydroxy-2-oxopentanoate | cytosol | 4.2.1.80 | WP_043729809.1 | -
4-hydroxy-2-oxopentanoate aldolase | 4-Hydroxy-2-oxopentanoate => Acetaldehyde + Pyruvate | cytosol | 4.1.3.39 | WP_007494110.1 | -
Aldehyde dehydrogenase (acetaldehyde, NAD) | Acetaldehyde + H2O + NAD+ => Acetate + 2 H+ + NADH | cytosol | 1.2.1.5 | WP_007492911.1 or WP_007493732.1 or WP_007494985.1 or WP_007498971.1 or WP_007501897.1 or WP_007504016.1 | -
Aldehyde dehydrogenase (acetaldehyde, NADP) | Acetaldehyde + H2O + NADP+ => Acetate + 2 H+ + NADPH | cytosol | 1.2.1.5 | WP_007493732.1 | -
3-(3-hydroxy-phenyl)propionate hydroxylase | 3-(3-hydroxy-phenyl)propionate + H+ + NADH + O2 => 3-(2,3-Dihydroxyphenyl)propanoate + H2O + NAD+ | cytosol | 1.14.13.127 | WP_007503119.1 | -
2,3-dihydroxypheylpropionate 1,2-dioxygenase | 3-(2,3-Dihydroxyphenyl)propanoate + O2 => H+ + 2-Hydroxy-6-oxonona-2,4-diene-1,9-dioate | cytosol | 1.13.11.16 | - | -
2-hydroxy-6-ketonona-2,4-dienedioic acid hydrolase | H2O + 2-Hydroxy-6-oxonona-2,4-diene-1,9-dioate => H+ + 2-Oxopent-4-enoate + Succinate | cytosol | 3.7.1.14 | WP_043732532.1 | -
5-dehydro-D-gluconate reductase | 5-Dehydro-D-gluconate + H+ + NADPH <=> D-Gluconate + NADP+ | cytosol | 1.1.1.69 | WP_007499699.1 | -
Gluconokinase | ATP + D-Gluconate => 6-Phospho-D-gluconate + ADP + H+ | cytosol | 2.7.1.12 | WP_007495561.1 | -
Arbutin 6-phosphate glucohydrolase | Arbutin 6-phosphate + H2O => D-Glucose 6-phosphate + Hydroquinone | cytosol | 3.2.1.86 | WP_007493544.1 or WP_007503805.1 | -
Phosphoglucomutase | D-Glucose 1-phosphate <=> D-Glucose 6-phosphate | cytosol | 5.4.2.5 | WP_007490541.1 or WP_007490692.1 or WP_007492655.1 or WP_007497498.1 | -
Alpha,alpha-trehalose-phosphate synthase (UDP-forming) | D-Glucose 6-phosphate + UDPglucose => H+ + Alpha,alpha'-Trehalose 6-phosphate + UDP | cytosol | 2.4.1.15 | WP_007493264.1 | -
N-acetylmuramate 6-phosphate hydrolase | N-acetylmuramate 6-phosphate + H2O => N-Acetyl-D-glucosamine 6-phosphate + D-Lactate | cytosol | 4.2.1.126 | WP_007493282.1 | -
N-acetylglucosamine-6-phosphate deacetylase | N-Acetyl-D-glucosamine 6-phosphate + H2O => Acetate + D-Glucosamine 6-phosphate | cytosol | 3.5.1.25 | WP_078508495.1 | -
Glucosamine-6-phosphate deaminase | D-Glucosamine 6-phosphate + H2O => D-Fructose 6-phosphate + Ammonium | cytosol | 3.5.99.6 | WP_007491228.1 or WP_007504206.1 | -
Mannose-6-phosphate isomerase | D-Mannose 6-phosphate <=> D-Fructose 6-phosphate | cytosol | 5.3.1.8 | WP_007499598.1 or WP_007501239.1 | -
Adenosine hydrolase | Adenosine + H2O => Adenine + D-Ribose | cytosol | 3.2.2.8 | WP_007492155.1 | -
Ribokinase | ATP + D-Ribose => ADP + H+ + Alpha-D-Ribose 5-phosphate | cytosol | 2.7.1.15 | WP_007493871.1 or WP_007493919.1 or WP_007495658.1 or WP_007498776.1 | -
Alcohol dehydrogenase (glycerol) | D-Glyceraldehyde + H+ + NADH <=> Glycerol + NAD+ | cytosol | 1.1.1.72 | WP_007499687.1 or WP_007501414.1 | -
Glycerol dehydrogenase | Glycerol + NAD+ => Dihydroxyacetone + H+ + NADH | cytosol | 1.1.1.6 | - | -
Glycerol kinase | ATP + Glycerol => ADP + Glycerol 3-phosphate + H+ | cytosol | 2.7.1.30 | WP_007495601.1 or WP_007497081.1 | -
Glycerol-3-phosphatase | Glycerol 3-phosphate + H2O => Glycerol + Phosphate | cytosol | 3.1.3.21 | WP_007503594.1 | -
Alcohol dehydrogenase (butanol) | NAD+ + Butanol <=> Butanal + H+ + NADH | cytosol | 1.1.1, 1.1.1.- | WP_007499687.1 | -
Aldehyde dehydrogenase (butanal, NAD) | Butanal + H2O + NAD+ => Butyrate (n-C4:0) + 2 H+ + NADH | cytosol | - | WP_007498971.1 or WP_007504016.1 | -
Aldehyde dehydrogenase (phenylacetaldehyde, NAD) | H2O + NAD+ + Phenylacetaldehyde <=> 2 H+ + NADH + Phenylacetic acid | cytosol | 1.2.1.5 | WP_007501145.1 or WP_078508804.1 | -
Phenylacetate-CoA ligase | ATP + CoA + Phenylacetic acid => AMP + Phenylacetyl-CoA + Diphosphate | cytosol | 6.2.1.30 | WP_007503538.1 | -
Ring 1,2-phenylacetyl-CoA epoxidase (NADPH) | H+ + NADPH + O2 + Phenylacetyl-CoA => H2O + NADP+ + Ring 1,2-epoxyphenylacetyl-CoA | cytosol | - | WP_007493810.1 and WP_007493811.1 and WP_007493812.1 and WP_007493814.1 and WP_007493816.1 | -
Ring 1,2-epoxyphenylacetyl-CoA isomerase (oxepin-CoA forming) | Ring 1,2-epoxyphenylacetyl-CoA <=> 2-oxepin-2(3H)-ylideneacetyl-CoA | cytosol | - | WP_007495995.1 or WP_007501419.1 | -
Oxepin-CoA hydrolase/ 3-oxo-5,6-dehydrosuberyl-CoA semialdehyde dehydrogenase (NADP+) | 2-oxepin-2(3H)-ylideneacetyl-CoA + 2 H2O + NADP+ => 3-oxo-5,6-dehydrosuberyl-CoA + 2 H+ + NADPH | cytosol | - | - | -
3-oxo-5,6-dehydrosuberyl-CoA thiolase | 3-oxo-5,6-dehydrosuberyl-CoA + CoA => 2,3-dehydroadipyl-CoA + Acetyl-CoA | cytosol | 2.3.1.223 | (WP_007495995.1 and WP_007498639.1) or (WP_007498639.1 and WP_007501419.1) | -
2,3-dehydroadipyl-CoA hydratase | 2,3-dehydroadipyl-CoA + H2O <=> (3S)-3-Hydroxyadipyl-CoA | cytosol | 4.2.1.17 | WP_007494302.1 or WP_007503350.1 | -
3-hydroxyadipyl-CoA dehydrogenase (NAD+) | (3S)-3-Hydroxyadipyl-CoA + NAD+ <=> H+ + NADH + 3-Oxoadipyl-CoA | cytosol | 1.1.1.35 | - | -
Aldehyde dehydrogenase (propanal, NADP) | H2O + NADP+ + Propanal => 2 H+ + NADPH + Propionate (n-C3:0) | cytosol | - | WP_007493732.1 | -
Acetate-CoA ligase (ADP-forming) | ATP + CoA + Propionate (n-C3:0) => ADP + Phosphate + Propanoyl-CoA | cytosol | 6.2.1.13 | WP_007497071.1 | -
Phosphate acetyltransferase | Phosphate + Propanoyl-CoA => CoA + Propanoyl phosphate | cytosol | 2.3.1.8 | - | -
Propionate kinase | ADP + Propanoyl phosphate <=> ATP + Propionate (n-C3:0) | cytosol | 2.7.2.15 | WP_007495805.1 | -
Allantoate amidohydrolase | Allantoate + 2 H+ + 2 H2O => CO2 + 2 Ammonium + (-)-Ureidoglycolate | cytosol | 3.5.3.9 | WP_007495020.1 | -
Arginine deiminase | L-Arginine + H2O => L-Citrulline + Ammonium | cytosol | 3.5.3.6 | WP_007497031.1 or WP_007499345.1 | -
6-phospho-beta-glucosidase | H2O + 6pgg c => D-Glucose 6-phosphate + D-Glucose | cytosol | - | WP_007493544.1 or WP_007503805.1 | -
Xylose isomerase | D-Glucose <=> D-Fructose | cytosol | 5.3.1.5 | WP_007493744.1 | -
Hexokinase (D-fructose:ATP) | ATP + D-Fructose => ADP + D-Fructose 6-phosphate + H+ | cytosol | 2.7.1.4 | WP_007492362.1 or WP_007498776.1 | -
3,5-cyclic-nucleotide phosphodiesterase | H2O + Cyclic diguanosine monophosphate => H+ + 5-Phosphoguanylyl(3->5)guanosine | cytosol | - | WP_007490851.1 or WP_007491202.1 or WP_007502981.1 or WP_007505593.1 or WP_043734550.1 | -
Cytidine hydrolase | Cytidine + H2O => Cytosine + D-Ribose | cytosol | 3.2.2.8 | WP_007492155.1 | -
2-dehydro-3-deoxygluconokinase | 2-Dehydro-3-deoxy-D-gluconate + ATP => 2-Dehydro-3-deoxy-D-gluconate 6-phosphate + ADP + H+ | cytosol | 2.7.1.45 | WP_007494627.1 or WP_078508466.1 | -
Deoxyribokinase | ATP + Deoxyribose => 2-Deoxy-D-ribose 5-phosphate + ADP + H+ | cytosol | 2.7.1.15 | WP_007495658.1 | -
Deoxyribose-phosphate aldolase | 2-Deoxy-D-ribose 5-phosphate => Acetaldehyde + Glyceraldehyde 3-phosphate | cytosol | 4.1.2.4 | WP_007498973.1 | -
Tagatose-bisphosphate aldolase | D-Tagatose 1,6-biphosphate <=> Dihydroxyacetone phosphate + Glyceraldehyde 3-phosphate | cytosol | 4.1.2.40 | - | -
Rhamnulose-1-phosphate aldolase | L-Rhamnulose 1-phosphate <=> Dihydroxyacetone phosphate + L-Lactaldehyde | cytosol | 4.1.2.19 | - | -
Lactaldehyde dehydrogenase | H2O + L-Lactaldehyde + NAD+ => 2 H+ + L-Lactate + NADH | cytosol | 1.2.1.22 | WP_007493732.1 or WP_007498971.1 or WP_007501414.1 or WP_007504016.1 | -
D(-)-tartrate dehydratase | D-tartrate => H2O + Oxaloacetate | cytosol | 4.2.1.81 | WP_007492641.1 or WP_086021460.1 | -
Formyl-CoA Transferase | Formyl-CoA + Oxalate <=> Formate + Oxalyl-CoA | cytosol | 2.8.3.16 | WP_043730308.1 | -
Fructose-1-phosphate kinase | ATP + D-Fructose 1-phosphate => ADP + D-Fructose 1,6-bisphosphate + H+ | cytosol | 2.7.1.56 | WP_007492999.1 or WP_007493256.1 | -
A-galactosidase (melibiose) | H2O + Melibiose => D-Galactose + D-Glucose | cytosol | 3.2.1.22 | WP_007498387.1 | -
Galactokinase | ATP + D-Galactose <=> ADP + Alpha-D-Galactose 1-phosphate + H+ | cytosol | 2.7.1.6 | WP_007497549.1 | -
Glucarate dehydratase | D-Glucarate => 5-Dehydro-4-deoxy-D-glucarate + H2O | cytosol | 4.2.1.40 | WP_007499691.1 | -
5-dehydro-4-deoxyglucarate aldolase | 5-Dehydro-4-deoxy-D-glucarate => 2-Hydroxy-3-oxopropanoate + Pyruvate | cytosol | 4.1.2.20 | - | -
Hydroxypyruvate isomerase | Hydroxypyruvate <=> 2-Hydroxy-3-oxopropanoate | cytosol | 5.3.1.22 | WP_007494574.1 | -
Tartronate semialdehyde reductase | 2-Hydroxy-3-oxopropanoate + H+ + NADH <=> (R)-Glycerate + NAD+ | cytosol | 1.1.1.60 | WP_007494576.1 | -
Galactitol-1-phosphate dehydrogenase | Galactitol 1-phosphate + NAD+ <=> H+ + NADH + D-Tagatose 6-phosphate | cytosol | 1.1.1.251, 1.1.1. | WP_007503507.1 or WP_007504771.1 | -
Phosphofructokinase | ATP + D-Tagatose 6-phosphate => ADP + H+ + D-Tagatose 1,6-biphosphate | cytosol | 2.7.1.56 | WP_007492999.1 | -
Hydroxypyruvate reductase (NADH) | H+ + Hydroxypyruvate + NADH => (R)-Glycerate + NAD+ | cytosol | 1.1.1.81 | WP_007499747.1 | -
Ketoinositol reductase | Myo-Inositol + NADP+ <=> H+ + NADPH + 2-Inosose | cytosol | - | WP_007499242.1 or WP_007499252.1 | -
B-galactosidase | H2O + Lactose => D-Galactose + D-Glucose | cytosol | 3.2.1.23 | WP_007495666.1 or WP_007503414.1 | -
B-galactosidase | H2O + Lactose => D-Galactose + D-Glucose | periplasm | 3.2.1.23 | WP_007496202.1 | -
Methylmalonyl-CoA mutase | Succinyl-CoA => (S)-Methylmalonyl-CoA | cytosol | - | WP_007504179.1 | -
Methylmalonyl-CoA epimerase | (R)-Methylmalonyl-CoA <=> (S)-Methylmalonyl-CoA | cytosol | 5.1.99.1 | WP_007495863.1 or WP_007498561.1 | -
Methylmalonyl-CoA mutase | Succinyl-CoA => (R)-Methylmalonyl-CoA | cytosol | 5.4.99.2 | WP_007504179.1 or (WP_007499182.1 and WP_007499183.1) or (WP_007500783.1 and WP_043734689.1) | -
Maltose trehalose isomerase | Trehalose <=> Maltose | cytosol | 5.4.99.16 | WP_007506544.1 or WP_043731818.1 | -
Amylomaltase (maltotriose) | Maltose + Maltotriose => D-Glucose + Maltotetraose | cytosol | 2.4.1.25 | WP_007502226.1 | -
Amylomaltase (maltotetraose) | Maltose + Maltotetraose => D-Glucose + Maltopentaose | cytosol | 2.4.1.25 | WP_007502226.1 | -
Amylomaltase (maltopentaose) | Maltose + Maltopentaose => D-Glucose + Maltohexaose | cytosol | 2.4.1.25 | WP_007502226.1 | -
Amylomaltase (maltohexaose) | Maltose + Maltohexaose => D-Glucose + Maltoheptaose | cytosol | 2.4.1.25 | WP_007502226.1 | -
Maltodextrin phosphorylase (maltopentaose) | Maltopentaose + Phosphate <=> D-Glucose 1-phosphate + Maltotetraose | cytosol | 2.4.1.1 | - | -
Maltodextrin glucosidase (maltotetraose) | H2O + Maltotetraose => D-Glucose + Maltotriose | cytosol | - | - | -
Maltodextrin glucosidase (maltotriose) | H2O + Maltotriose => D-Glucose + Maltose | cytosol | 3.2.1.20 | - | -
Phosphoglycolate phosphatase | 2-Phosphoglycolate + H2O => Glycolate + Phosphate | cytosol | 3.1.3.18 | WP_007492655.1 or WP_007494805.1 or WP_099052221.1 | -
Glycolate oxidase | Glycolate + Ubiquinone-8 => Glyoxylate + Ubiquinol-8 | cytosol | - | WP_043735264.1 | -
Glycolate oxidase | Glycolate + Menaquinone 8 => Glyoxylate + Menaquinol 8 | cytosol | - | WP_043735264.1 | -
Glycolate oxidase | 2-Demethylmenaquinone 8 + Glycolate => 2-Demethylmenaquinol 8 + Glyoxylate | cytosol | - | WP_043735264.1 | -
Phosphomannomutase | D-Mannose 1-phosphate <=> D-Mannose 6-phosphate | cytosol | 5.4.2.8 | WP_007494738.1 or WP_007498978.1 or WP_007499591.1 or WP_007501502.1 | -
Mannose 6-phosphate phosphatase | H2O + D-Mannose 6-phosphate => D-Mannose + Phosphate | cytosol | - | WP_007496151.1 | -
Hexokinase (D-mannose:ATP) | ATP + D-Mannose => ADP + H+ + D-Mannose 6-phosphate | cytosol | 2.7.1.7 | - | -
Phenylpropanoate Dioxygenase | H+ + NADH + O2 + Phenylpropanoate => Cis-3-(3-carboxyethyl)-3,5-cyclohexadiene-1,2-diol + NAD+ | cytosol | 1.14.12.19 | WP_007497156.1 and WP_007498275.1 and WP_007499172.1 and WP_007499173.1 | -
2,3-dihydroxyphenylpropionate dehydrogenase | Cis-3-(3-carboxyethyl)-3,5-cyclohexadiene-1,2-diol + NAD+ => 3-(2,3-Dihydroxyphenyl)propanoate + H+ + NADH | cytosol | 1.3.1.87 | WP_007499170.1 | -
L-rhamnose isomerase | L-Rhamnose <=> L-Rhamnulose | cytosol | 5.3.1.14 | WP_007501619.1 | -
Rhamnulokinase | ATP + L-Rhamnulose => ADP + H+ + L-Rhamnulose 1-phosphate | cytosol | 2.7.1.5 | WP_007501623.1 | -
Sucrose hydrolyzing enzyme | H2O + Sucrose => D-Fructose + D-Glucose | cytosol | 3.2.1.48 | - | -
Taurine dioxygenase | 2-Oxoglutarate + O2 + Taurine => Aminoacetaldehyde + CO2 + H+ + Sulfite + Succinate | cytosol | 1.14.11.17 | WP_007490534.1 or WP_078508316.1 | -
Alpha,alpha-trehalase (periplasm) | H2O + Trehalose => 2 D-Glucose | periplasm | 3.2.1.28 | - | -
UDPglucose 4-epimerase | UDPglucose <=> UDPgalactose | cytosol | 5.1.3.2 | WP_007490811.1 or WP_007496324.1 or WP_007497547.1 or WP_007499749.1 or WP_007501237.1 or WP_007502166.1 or WP_007502199.1 or WP_007503496.1 or WP_050815104.1 | -
Uridine hydrolase | H2O + Uridine => D-Ribose + Uracil | cytosol | 3.2.2.3 | WP_007492155.1 | -
3-methyl-2-oxopentanoate dehydrogenase (ferredoxin) | (S)-3-Methyl-2-oxopentanoate + CoA + Ferredoxin (oxidized form 4:2) <=> CO2 + H+ + 2-Methylbutanoyl-CoA + Ferredoxin (reduced form 4:2) | cytosol | - | - | -
Xylose isomerase | D-Xylose <=> D-Xylulose | cytosol | 5.3.1.5 | WP_007493744.1 | -
Xylulokinase | ATP + D-Xylulose => ADP + H+ + D-Xylulose 5-phosphate | cytosol | 2.7.1.17 | WP_007493742.1 or WP_007495179.1 | -

Subsystem: Alternate Carbon Metabolism